A KEGG organism pathway
Organism: Corynebacterium bovis (Prokaryotes > Bacteria > Actinomycetota > Corynebacterium)
Genes are placed on KEGG's reference pathway by orthology. The organism may not use every step.

## Reaction sequence 1
Step 1: Pyruvate + Thiamin diphosphate => 2-(alpha-Hydroxyethyl)thiamine diphosphate. Pyruvate + Thiamin diphosphate <=> 2-(alpha-Hydroxyethyl)thiamine diphosphate + CO2 (R00014, EC 1.2.4.1). Catalysed by pyruvate dehydrogenase E1 component: aceE (CBOVI_07050).
Step 2: 2-(alpha-Hydroxyethyl)thiamine diphosphate + Enzyme N6-(lipoyl)lysine <=> [Dihydrolipoyllysine-residue acetyltransferase] S-acetyldihydrolipoyllysine + Thiamin diphosphate (R03270, EC 1.2.4.1). Catalysed by pyruvate dehydrogenase E1 component: aceE.
Step 3: [Dihydrolipoyllysine-residue acetyltransferase] S-acetyldihydrolipoyllysine <=> Acetyl-CoA + Enzyme N6-(dihydrolipoyl)lysine. Acetyl-CoA + Enzyme N6-(dihydrolipoyl)lysine <=> CoA + [Dihydrolipoyllysine-residue acetyltransferase] S-acetyldihydrolipoyllysine (R02569, EC 2.3.1.12). Catalysed by pyruvate dehydrogenase E2 component (dihydrolipoyllysine-residue acetyltransferase): dlaT (CBOVI_06855).
* Alternative to steps 1-3: Pyruvate => Acetyl-CoA. Pyruvate + CoA + NAD+ <=> Acetyl-CoA + CO2 + NADH + H+ (R00209, EC 1.2.1.104). Catalysed by pyruvate dehydrogenase E1 component: aceE; dihydrolipoyl dehydrogenase: lpd (CBOVI_01390); pyruvate dehydrogenase E2 component (dihydrolipoyllysine-residue acetyltransferase): dlaT.
Step 4: Enzyme N6-(dihydrolipoyl)lysine <=> Enzyme N6-(lipoyl)lysine. Enzyme N6-(dihydrolipoyl)lysine + NAD+ <=> Enzyme N6-(lipoyl)lysine + NADH + H+ (R07618, EC 1.8.1.4). Catalysed by dihydrolipoyl dehydrogenase: lpd.

## Reaction sequence 2
Step 1: Acetyl-CoA <=> Acetyl phosphate. Acetyl-CoA + Orthophosphate <=> CoA + Acetyl phosphate (R00230, EC 2.3.1.8). Catalysed by phosphate acetyltransferase: pta (CBOVI_09105).
Step 2: Acetyl phosphate <=> Acetate. ATP + Acetate <=> ADP + Acetyl phosphate (R00315, EC 2.7.2.1). Catalysed by acetate kinase: ackA (CBOVI_09100).

## Reaction sequence 3
Step 1: Phosphoenolpyruvate + CO2 => Oxaloacetate. Orthophosphate + Oxaloacetate <=> H2O + Phosphoenolpyruvate + CO2 (R00345, EC 4.1.1.31). Catalysed by phosphoenolpyruvate carboxylase: ppc (CBOVI_05475).
Step 2: Oxaloacetate <=> (S)-Malate. (S)-Malate + NAD+ <=> Oxaloacetate + NADH + H+ (R00342, EC 1.1.1.37). Catalysed by malate dehydrogenase: mdh (CBOVI_07630).

## Further reactions
* Phosphoenolpyruvate => Pyruvate. ATP + Pyruvate <=> ADP + Phosphoenolpyruvate (R00200, EC 2.7.1.40). Catalysed by pyruvate kinase: pyk (CBOVI_06390).
* Acetyl phosphate => Acetate. Acetyl phosphate + H2O <=> Acetate + Orthophosphate (R00317, EC 3.6.1.7). Catalysed by acylphosphatase: yccX (CBOVI_04390).
* Acetyl-CoA => Acetoacetyl-CoA. 2 Acetyl-CoA <=> CoA + Acetoacetyl-CoA (R00238, EC 2.3.1.9). Catalysed by acetyl-CoA C-acetyltransferase: fadA (CBOVI_09635), CBOVI_03040, fadI (CBOVI_06310).
* Acetyl-CoA => (S)-Malate. (S)-Malate + CoA <=> Acetyl-CoA + H2O + Glyoxylate (R00472, EC 2.3.3.9). Catalysed by malate synthase: glcB (CBOVI_01400).
* Pyruvate => Acetate. Pyruvate + Ubiquinone + H2O <=> Acetate + Ubiquinol + CO2 (R03145, EC 1.2.5.1). Catalysed by pyruvate dehydrogenase (quinone): poxB (CBOVI_07680).
* Acetate <=> Acetyl-CoA. Succinyl-CoA + Acetate <=> Acetyl-CoA + Succinate (R10343, EC 2.8.3.18). Catalysed by succinyl-CoA:acetate CoA-transferase: cat1 (CBOVI_08450).
* Acetyl-CoA => Malonyl-CoA. ATP + Acetyl-CoA + HCO3- <=> ADP + Orthophosphate + Malonyl-CoA (R00742, EC 6.4.1.2). Catalysed by acetyl-CoA/propionyl-CoA/long-chain acyl-CoA carboxylase, biotin carboxylase, biotin carboxyl carrier protein: accA1 (CBOVI_02585).
* Acetyl-CoA => alpha-Isopropylmalate. alpha-Isopropylmalate + CoA <=> Acetyl-CoA + 3-Methyl-2-oxobutanoic acid + H2O (R01213, EC 2.3.3.13). Catalysed by 2-isopropylmalate synthase: leuA (CBOVI_01090).
* Phosphoenolpyruvate => Pyruvate. Nucleoside triphosphate + Pyruvate <=> NDP + Phosphoenolpyruvate (R02320, EC 2.7.1.40). Catalysed by pyruvate kinase: pyk.
* Oxaloacetate <=> Phosphoenolpyruvate. GTP + Oxaloacetate <=> GDP + Phosphoenolpyruvate + CO2 (R00431, EC 4.1.1.32). Catalysed by phosphoenolpyruvate carboxykinase (GTP): pckG (CBOVI_09660).
* Oxaloacetate <=> Phosphoenolpyruvate. ITP + Oxaloacetate <=> IDP + Phosphoenolpyruvate + CO2 (R00726, EC 4.1.1.32). Catalysed by phosphoenolpyruvate carboxykinase (GTP): pckG.
* (S)-Malate <=> Fumarate. (S)-Malate <=> Fumarate + H2O (R01082, EC 4.2.1.2). Catalysed by fumarate hydratase, class II: fumC (CBOVI_03555).
* (S)-Malate <=> Oxaloacetate. (S)-Malate + FAD <=> Oxaloacetate + FADH2 (R01257, EC 1.1.5.4). Catalysed by malate dehydrogenase (quinone): mqo (CBOVI_04595).
* (S)-Lactate => Pyruvate. (S)-Lactate + 2 Ferricytochrome c <=> Pyruvate + 2 Ferrocytochrome c + 2 H+ (R00196, EC 1.1.2.3). Catalysed by L-lactate dehydrogenase (cytochrome): mdlB (CBOVI_07440).
* (S)-Lactate <=> Pyruvate. (S)-Lactate + NAD+ <=> Pyruvate + NADH + H+ (R00703, EC 1.1.1.27). Catalysed by L-lactate dehydrogenase: ldhA (CBOVI_09910).
* Ethanol <=> Acetaldehyde. Ethanol + NADP+ <=> Acetaldehyde + NADPH + H+ (R00746, EC 1.1.1.2). Catalysed by alcohol dehydrogenase (NADP+): adhC2 (CBOVI_10335).
* (R)-S-Lactoylglutathione => (R)-Lactate. (R)-S-Lactoylglutathione + H2O <=> Glutathione + (R)-Lactate (R01736, EC 3.1.2.6). Catalysed by hydroxyacylglutathione hydrolase: CBOVI_05205.
* Methylglyoxal => (R)-Lactate. (R)-Lactate <=> Methylglyoxal + H2O (R09796, EC 4.2.1.130). Catalysed by D-lactate dehydratase / protein deglycase: hchA (CBOVI_09650).

## Compounds on the reference map, across all species
Pyruvate; Acetyl-CoA; Acetate; Oxaloacetate; Succinate; Formate; Thiamin diphosphate; Phosphoenolpyruvate; Malonyl-CoA; Acetaldehyde; Fumarate; (S)-Malate; (S)-Lactate; Acetyl phosphate; (R)-Lactate; Acetoacetyl-CoA; (S)-Lactaldehyde; Ethanol; Methylglyoxal; (R)-Lactaldehyde; (R)-2-Hydroxybutane-1,2,4-tricarboxylate; (R)-2-Ethylmalate; alpha-Isopropylmalate; Acetylenedicarboxylate; (R)-S-Lactoylglutathione; 2-Hydroxyethylenedicarboxylate; 2-(alpha-Hydroxyethyl)thiamine diphosphate; Acetyl adenylate; 2-Propylmalate; Enzyme N6-(lipoyl)lysine; Enzyme N6-(dihydrolipoyl)lysine; [Dihydrolipoyllysine-residue acetyltransferase] S-acetyldihydrolipoyllysine

This pathway is Pyruvate metabolism - Corynebacterium bovis.
KEGG pathway cbov00620
Class: Metabolism > Carbohydrate metabolism

## Modules complete in this genome
* Phosphate acetyltransferase-acetate kinase pathway, acetyl-CoA => acetate (M00579)
* CAM (Crassulacean acid metabolism), dark (M00168)
* Pyruvate oxidation, pyruvate => acetyl-CoA (M00307)

## Related pathways
* Glycolysis / Gluconeogenesis; Citrate cycle (TCA cycle); Fatty acid biosynthesis; Alanine, aspartate and glutamate metabolism; Glycine, serine and threonine metabolism; Valine, leucine and isoleucine biosynthesis; Lysine biosynthesis; Glyoxylate and dicarboxylate metabolism; Propanoate metabolism; Butanoate metabolism; Nicotinate and nicotinamide metabolism
